Organism: Oryza glaberrima
Source: OglaberrimaCyc enzyme list, placed on PMN pathways by enzyme name (computationally predicted pathway/genome database)

Reaction steps:
1. H+ + L-serine => ethanolamine + CO2 (EC 4.1.1)
   no enzyme is linked to this step in the database
2. ethanolamine + ATP => H+ + O-phosphoethanolamine + ADP (EC 2.7.1.82)
   enzyme: ethanolamine kinase, encoded by ORGLA01G0049900, ORGLA10G0133600, ORGLA09G0087100
3. S-adenosyl-L-methionine + O-phosphoethanolamine => H+ + S-adenosyl-L-homocysteine + N-methylethanolamine phosphate (EC 2.1.1.103)
   enzyme: phosphoethanolamine N-methyltransferase, encoded by ORGLA06G0210600, ORGLA05G0212800, ORGLA01G0309900, ORGLA05G0124400, ORGLA01G0226500
4. S-adenosyl-L-methionine + N-methylethanolamine phosphate => H+ + N-dimethylethanolamine phosphate + S-adenosyl-L-homocysteine (EC 2.1.1.103)
   no enzyme is linked to this step in the database
5. S-adenosyl-L-methionine + N-dimethylethanolamine phosphate => H+ + phosphocholine + S-adenosyl-L-homocysteine (EC 2.1.1.103)
   no enzyme is linked to this step in the database
6. phosphocholine + H2O => choline + phosphate (EC 3.1.3.75; location: periplasm (sensu Gram-negative Bacteria))
   no enzyme is linked to this step in the database

Genes (8): ORGLA01G0049900, ORGLA10G0133600, ORGLA09G0087100, ORGLA06G0210600, ORGLA05G0212800, ORGLA01G0309900, ORGLA05G0124400, ORGLA01G0226500

Pathway name: choline biosynthesis I

Identifier: PWY-3385
Pathway class: Choline Biosynthesis
Part of: superpathway of choline biosynthesis
Linked pathways: phosphocholine -> choline biosynthesis III; choline -> glycine betaine biosynthesis III (plants)
Evidence in the reference record: computational
References: PMID 7748903

Summary (from the reference record of this pathway):
General information: Choline is a fundamental metabolite in plants because of its contribution to the synthesis of the membrane phospholipid phosphatidylcholine, which accounts for 40 to 60% of lipids in non-plastid plant membranes [PMID 12215503]. Choline is also a precursor for the formation of glycine betaine (glycine betaine biosynthesis III (plants)) in certain plants such as spinach, where this osmoprotectant is accumulated and confers also tolerance to salinity, drought, and other environmental stresses. In addition choline has been recognized as an essential nutrient for humans [PMID 11481443]. The choline biosynthetic pathway enables plants to decouple choline synthesis from lipid metabolism (Kennedy pathway - diacylglycerol and triacylglycerol biosynthesis) and provides them with the metabolic flexibility to adapt to environmental conditions where large and variable amounts of choline are beneficial for survival [PMID 11461929]. Pathway information: The first step in choline biosynthesis is the direct decarboxylation of serine to ethanolamine [PMID 11461929], which is catalyzed by a serine decarboxylase unique to plants [PMID 14634155]. Ethanolamine is widely recognized as the entrance compound to choline biosynthesis. The synthesis of choline from ethanolamine may take place at three parallel pathways, where three consecutive N-methylation steps are carried out either on free bases, phospho-bases, or phosphatidyl-bases [PMID 11481443]. Although choline biosynthesis accommodates different pathways in plants, most of them share the enzymatic step forming phosphoethanolamine. The N-methylation, catalyzed by the phosphoethanolamine N-methyltransferase (PEAMT), is considered to be the committing step exerting a major control over flux throughout the pathway. It has been demonstrated that the PEAMT of spinach catalyzes all three N-methylations necessary to yield phosphocholine. The confirmed intermediates of this pathway have been determined as monomethyl- and dimethylphosphoethanolamine [PMID 10799484]. However, Weretilnyk and coworkers [PMID 12228655] argued that the N-methylation of those three steps may be exercised by two different enzymes as they found a different behavior of the enzyme(s) in response to different light settings. The pathway displayed (methylation pathway) represents the main biosynthetic route as found in the chenopods family. The N-methylation may also occur species-specific on the free-base level or the phosphatidyl-base level as shown for soybean, castor bean and barley. Consequently, it has been assumed that the reactions embedded in the nucleotide and methylation pathways may be two characteristics of one overall phosphoaminoalcohol pathway for the formation of phosphatidylcholine in plants. The further metabolic fate of phosphocholine is also species-specific. Phosphocholine can either be directly dephosphorylated to release choline as observed in spinach [PMID 12232019] or incorporated into phosphatidylcholine with the subsequent release of choline, as in tobacco [PMID 10806254]. It has also been suggested that the hydrolization of sinapine yielding sinapic acid and cholin (sinapate ester biosynthesis) may contribute to the content of free choline in plants. The biosynthesis of choline appears to be regulated by a feedback response of phosphocholine inhibiting its own synthesis by decreasing N-methyltransferase (PEAMT) activities involved in the pathway [PMID 10799484]. Pre-growth of carrot and soybean suspension cells as well as Lemna paucicostata in choline enriched culture medium caused a significant decrease of methylated derivatives of phosphoethanolamine. In contrast, the activity of PEAMT was considerably increased when plants were exposed to salt stress [PMID 10799484] [PMID 12232019], which is consistent with the high demand for choline as osmoprotectant precursor in such plants.
